# Biosynthesis of various plant secondary metabolites - Cysteiniphilum sp. QT6929
KEGG pathway cys00999
Organism: Cysteiniphilum sp. QT6929 (Prokaryotes > Bacteria > other Gammaproteobacteria > Cysteiniphilum)
The steps and any description are KEGG's general ones. This genome's genes are matched to them by orthology.
Class: Metabolism > Biosynthesis of other secondary metabolites

[Reactions]
L-Methionine => S-Adenosyl-L-methionine. Orthophosphate + Diphosphate + S-Adenosyl-L-methionine <=> ATP + L-Methionine + H2O (R00177, EC 2.5.1.6). Catalysed by S-adenosylmethionine synthetase: metK (NYP54_04675).
3-Dehydroshikimate => 3,5-Dehydroshikimate. 3-Dehydroshikimate + NADP+ <=> 3,5-Dehydroshikimate + NADPH + H+ (R12885, EC 1.1.1.25). Catalysed by shikimate dehydrogenase: aroE (NYP54_06895).
